GMP biosynthesis in Chloroflexus aggregans DSM 9485

Class: Purine metabolism. Proteins placed by automatic annotation (unreviewed entries).

Sub-pathway: GMP from XMP (L-Gln route)
Step 1 of 1: GMP synthase (glutamine-hydrolyzing) (EC 6.3.5.2). Genes: guaA (Cagg_1667, B8GA53)
  XMP + L-glutamine + ATP + H2O = GMP + L-glutamate + AMP + diphosphate + 2 H(+) [RHEA:11680]
